ORGLA01G0213000 targets
Oryza glaberrima, PlantRegMap

Genes with the motif in their promoter (380):
EPlOGLG00000016282, EPlOGLG00000006756, ORGLA12G0169000, ORGLA10G0014100, EPlOGLG00000017331, EPlOGLG00000027535, EPlOGLG00000034979, EPlOGLG00000021332, EPlOGLG00000024960, ORGLA11G0024300, EPlOGLG00000003506, ORGLA07G0090000, EPlOGLG00000039123, EPlOGLG00000008229, EPlOGLG00000024959, ORGLA04G0098100, EPlOGLG00000004368, EPlOGLG00000005576, ORGLA03G0204600, ORGLA07G0204600, EPlOGLG00000025721, ORGLA12G0063500, ORGLA10G0040300, EPlOGLG00000001739, EPlOGLG00000010589,
ORGLA04G0083600, ORGLA01G0201200, EPlOGLG00000021316, ORGLA06G0203300, EPlOGLG00000027460, ORGLA07G0168400, EPlOGLG00000027855, EPlOGLG00000015572, ORGLA10G0075600, EPlOGLG00000015762, EPlOGLG00000029024, EPlOGLG00000015664, EPlOGLG00000034636, ORGLA02G0259800, EPlOGLG00000027851, ORGLA08G0174100, ORGLA08G0098300, EPlOGLG00000034898, ORGLA06G0115500, EPlOGLG00000001104, ORGLA05G0138400, ORGLA06G0211500, EPlOGLG00000037408, EPlOGLG00000012353, EPlOGLG00000030049,
ORGLA11G0043900, EPlOGLG00000020446, EPlOGLG00000030184, ORGLA08G0008200, ORGLA09G0055500, EPlOGLG00000016590, EPlOGLG00000013534, EPlOGLG00000015177, ORGLA03G0123100, ORGLA10G0060700, ORGLA06G0049800, EPlOGLG00000016550, ORGLA03G0227800, ORGLA05G0114900, EPlOGLG00000032299, EPlOGLG00000011827, EPlOGLG00000038515, rpl14, ORGLA09G0122200, EPlOGLG00000002760, ORGLA11G0000300, ORGLA03G0234400, EPlOGLG00000013685, EPlOGLG00000018332, ORGLA03G0250800,
EPlOGLG00000024838, EPlOGLG00000013929, ORGLA12G0050400, EPlOGLG00000023105, ORGLA04G0219300, ORGLA07G0167700, ORGLA11G0074700, ORGLA11G0104100, ORGLA01G0220300, EPlOGLG00000033299, ORGLA10G0046700, ORGLA12G0085700, EPlOGLG00000027874, EPlOGLG00000003495, ORGLA06G0037500, EPlOGLG00000015509, EPlOGLG00000001865, ORGLA04G0177900, EPlOGLG00000023632, EPlOGLG00000024035, ORGLA05G0138700, ORGLA04G0227700, ORGLA01G0307500, EPlOGLG00000031310, EPlOGLG00000006283,
ORGLA02G0274400, ORGLA08G0169400, ORGLA04G0230000, ORGLA03G0094400, EPlOGLG00000018258, EPlOGLG00000016053, ORGLA04G0149400, ORGLA08G0159800, EPlOGLG00000026844, EPlOGLG00000018850, EPlOGLG00000006579, EPlOGLG00000021922, ORGLA04G0013800, ORGLA09G0005400, EPlOGLG00000038252, ORGLA03G0251100, EPlOGLG00000029642, EPlOGLG00000029409, EPlOGLG00000011224, ORGLA08G0140500, EPlOGLG00000004656, ORGLA06G0290300, ORGLA07G0181100, ORGLA10G0022800, EPlOGLG00000033303,
EPlOGLG00000040370, ORGLA01G0230600, ORGLA03G0331700, ORGLA06G0133600, EPlOGLG00000010084, EPlOGLG00000011339, EPlOGLG00000016904, EPlOGLG00000025396, ORGLA01G0293100, EPlOGLG00000000043, ORGLA05G0220100, EPlOGLG00000026848, EPlOGLG00000003968, ORGLA06G0072100, EPlOGLG00000003646, EPlOGLG00000036000, EPlOGLG00000035640, EPlOGLG00000012693, ORGLA01G0293200, ORGLA10G0133200, EPlOGLG00000025146, EPlOGLG00000025792, ORGLA06G0115400, ORGLA05G0075900, EPlOGLG00000025203,
ORGLA10G0155200, EPlOGLG00000012315, ORGLA10G0053200, EPlOGLG00000018255, EPlOGLG00000028550, ORGLA08G0012000, ORGLA03G0289700, ORGLA04G0149500, EPlOGLG00000002472, EPlOGLG00000016017, EPlOGLG00000038257, EPlOGLG00000026003, EPlOGLG00000029828, ORGLA11G0061200, ORGLA01G0159900, EPlOGLG00000039247, EPlOGLG00000024033, EPlOGLG00000016503, ORGLA10G0010300, ORGLA02G0119500, EPlOGLG00000022797, EPlOGLG00000025898, ORGLA03G0001300, ORGLA12G0047800, ORGLA09G0154300,
ORGLA02G0169400, ORGLA03G0047100, EPlOGLG00000017319, ORGLA03G0147900, ORGLA07G0168500, EPlOGLG00000029209, ORGLA03G0317100, EPlOGLG00000016362, EPlOGLG00000020745, EPlOGLG00000030882, EPlOGLG00000004124, ORGLA02G0010900, ORGLA05G0056300, ORGLA02G0000100, EPlOGLG00000016431, ORGLA08G0098600, ORGLA09G0002900, ORGLA03G0117900, ORGLA04G0031300, ORGLA04G0054500, ORGLA07G0204100, EPlOGLG00000002424, ORGLA03G0214100, ORGLA08G0136100, EPlOGLG00000038309,
ORGLA02G0120300, EPlOGLG00000027687, ORGLA11G0172000, EPlOGLG00000010365, EPlOGLG00000017018, ORGLA12G0179500, ORGLA03G0069200, EPlOGLG00000024507, ORGLA01G0360200, EPlOGLG00000031032, EPlOGLG00000040697, ORGLA02G0318100, ORGLA03G0089200, EPlOGLG00000030924, ORGLA03G0250600, ORGLA01G0152800, ORGLA01G0310200, EPlOGLG00000018672, EPlOGLG00000010178, ORGLA01G0363300, ORGLA05G0066200, ORGLA10G0112000, EPlOGLG00000027521, ORGLA08G0099400, EPlOGLG00000038308,
EPlOGLG00000035821, EPlOGLG00000018309, EPlOGLG00000022504, EPlOGLG00000038552, ORGLA09G0069700, ORGLA11G0180600, ORGLA03G0103700, EPlOGLG00000007942, ORGLA10G0012200, ORGLA09G0083400, EPlOGLG00000027394, EPlOGLG00000027543, ORGLA01G0140900, EPlOGLG00000015808, EPlOGLG00000017787, ORGLA09G0059900, EPlOGLG00000025164, ORGLA02G0199100, ORGLA09G0046800, ORGLA08G0091000, EPlOGLG00000011556, ORGLA03G0046400, ORGLA03G0331600, EPlOGLG00000027113, ORGLA05G0133600,
ORGLA12G0186900, ORGLA06G0288500, EPlOGLG00000020974, EPlOGLG00000038589, ORGLA08G0003200, EPlOGLG00000000807, ORGLA06G0291900, EPlOGLG00000030650, EPlOGLG00000007166, EPlOGLG00000031174, ORGLA03G0047200, EPlOGLG00000018881, EPlOGLG00000024450, ORGLA07G0183700, EPlOGLG00000028848, ORGLA03G0110700, ORGLA04G0053100, EPlOGLG00000033890, ORGLA03G0025600, EPlOGLG00000019180, EPlOGLG00000029925, ORGLA01G0339600, ORGLA03G0316100, EPlOGLG00000030515, ORGLA03G0086600,
EPlOGLG00000027551, EPlOGLG00000037844, EPlOGLG00000021474, EPlOGLG00000025889, EPlOGLG00000010590, ORGLA10G0101800, ORGLA02G0278800, ORGLA10G0006800, EPlOGLG00000036057, EPlOGLG00000027539, ORGLA11G0200200, ORGLA01G0297400, EPlOGLG00000026851, EPlOGLG00000010408, EPlOGLG00000018366, ORGLA08G0096700, ORGLA03G0341600, EPlOGLG00000015609, ORGLA02G0354300, EPlOGLG00000036220, EPlOGLG00000014556, ORGLA08G0052400, EPlOGLG00000012048, ORGLA03G0175000, ORGLA03G0343000,
ORGLA03G0183200, ORGLA04G0264600, ORGLA03G0406800, EPlOGLG00000030224, EPlOGLG00000006482, ORGLA06G0031900, ORGLA06G0219400, ORGLA06G0100500, EPlOGLG00000012608, EPlOGLG00000024442, EPlOGLG00000015853, EPlOGLG00000007357, ORGLA02G0081200, ycf3, EPlOGLG00000017716, ORGLA07G0222400, ORGLA02G0269300, ORGLA01G0374800, ORGLA12G0102000, EPlOGLG00000032505, EPlOGLG00000011492, ORGLA05G0206200, EPlOGLG00000008060, EPlOGLG00000036345, EPlOGLG00000027559,
ORGLA11G0172500, EPlOGLG00000040709, ORGLA01G0317000, ORGLA03G0263500, EPlOGLG00000036250, EPlOGLG00000026315, EPlOGLG00000018219, ORGLA11G0084800, EPlOGLG00000005860, ORGLA07G0075500, ORGLA06G0210400, ORGLA10G0160700, ORGLA05G0038600, ORGLA04G0110700, ORGLA03G0318500, ORGLA01G0376300, EPlOGLG00000008755, ORGLA08G0007200, EPlOGLG00000025158, EPlOGLG00000004250, EPlOGLG00000025830, EPlOGLG00000005678, EPlOGLG00000010572, ORGLA05G0051400, EPlOGLG00000012990,
ORGLA11G0180500, EPlOGLG00000035386, ORGLA06G0072900, ORGLA06G0179900, EPlOGLG00000004236, EPlOGLG00000013637, ORGLA06G0105500, ORGLA08G0084100, EPlOGLG00000026310, EPlOGLG00000014431, ORGLA04G0073300, ORGLA03G0052300, EPlOGLG00000002421, EPlOGLG00000034851, ORGLA07G0064700, EPlOGLG00000036713, EPlOGLG00000013494, ORGLA05G0139400, ORGLA09G0156800, ORGLA03G0181200, ORGLA09G0037300, ORGLA10G0017400, EPlOGLG00000016315, EPlOGLG00000012609, EPlOGLG00000037409,
EPlOGLG00000024324, ORGLA03G0370800, ORGLA02G0228600, EPlOGLG00000020460, ORGLA04G0097600
